GMP biosynthesis in Nannizzia gypsea CBS 118893

Class: Purine metabolism. Proteins placed by automatic annotation (unreviewed entries).

Sub-pathway: GMP from XMP (L-Gln route)
Step 1 of 1: GMP synthase (glutamine-hydrolyzing) (EC 6.3.5.2). Genes: MGYG_00092 (E5R2R4)
  XMP + L-glutamine + ATP + H2O = GMP + L-glutamate + AMP + diphosphate + 2 H(+) [RHEA:11680]
